# Dgkd
Organism: Rattus norvegicus (translated from human by orthology)
Identifier: F1M5T2

Regulation collected from pathway and interaction resources:
1. Prkca inhibits Dgkd [HPRD, HPRD-phos, PhosphoNetworks, PhosphoPoint, PhosphoSite, SIGNOR, iPTMnet, phosphoELM; PMID 15228384]
2. A0A0G2JSI8 regulates transcription of Dgkd [HTRIdb; PMID 20610535]
3. Foxp3 regulates transcription of Dgkd [HTRIdb; PMID 20554955]
4. Binding partners, no direction known: Dgkd [DIP, HINT, HPRD, IntAct, Lit-BM-17; PMID 18334213, 12084710, 12200442]; Hax1 [HPRD, SPIKE; PMID 16169070]; Igsf21 [HPRD, SPIKE; PMID 16169070, 17145710]